# Cell wall organisation > pectin > rhamnogalacturonan II > biosynthesis > 2-keto-3-deoxymanno-octulosonic acid (KDO) biosynthesis > CMP-KDO synthetase

Organism: Cucumis sativus L.
Source: MapMan bin assignment (PLAZA 5.0)

Genes assigned to this bin (1):
- CsaV3_3G006290

Identifier: 21.3.3.1.2.3
Parent bin: Cell wall organisation > pectin > rhamnogalacturonan II > biosynthesis > 2-keto-3-deoxymanno-octulosonic acid (KDO) biosynthesis
